Organism: Riptortus pedestris. Proteins placed by automatic annotation (unreviewed entries).

Sub-pathway: D-glyceraldehyde 3-phosphate and acetaldehyde from 2-deoxy-alpha-D-ribose 1-phosphate
Step 2 of 2: deoxyribose-phosphate aldolase (EC 4.1.2.4). Genes: R4WD03
  2-deoxy-D-ribose 5-phosphate = D-glyceraldehyde 3-phosphate + acetaldehyde [RHEA:12821]

Pathway: 2-deoxy-D-ribose 1-phosphate degradation (carbohydrate degradation) in Riptortus pedestris.
